# Protein modification > glycosylation > N-linked glycosylation > complex N-glycan maturation > class-I glucosidase I

Organism: Hordeum vulgare
Source: MapMan bin assignment (PLAZA 5.0)

Genes assigned to this bin (1):
- Horvu_MOREX_3H01G588900

Identifier: 18.1.1.6.1
Parent bin: Protein modification > glycosylation > N-linked glycosylation > complex N-glycan maturation
